Organism: Mimulus guttatus
Source: MguttatusCyc enzyme list, placed on PMN pathways by enzyme name (computationally predicted pathway/genome database)

Reaction steps:
1. chorismate => prephenate (EC 5.4.99.5)
   enzyme: chorismate mutase, encoded by Migut.K01296, Migut.A00337, Migut.H00667
2. prephenate + L-glutamate <=> L-arogenate + 2-oxoglutarate (EC 2.6.1.79)
   no enzyme is linked to this step in the database
3. L-arogenate + NADP+ => L-tyrosine + CO2 + NADPH (EC 1.3.1.78)
   enzyme: arogenate dehydrogenase, encoded by Migut.K00404, Migut.F00619

Genes (5): Migut.K01296, Migut.A00337, Migut.H00667, Migut.K00404, Migut.F00619

This is the pathway L-tyrosine biosynthesis II

Identifier: PWY-3461
Synonyms: pretyrosine pathway
Pathway class: L-tyrosine Biosynthesis
Part of: superpathway of L-phenylalanine and L-tyrosine biosynthesis
Linked pathways: chorismate -> chorismate biosynthesis I
Evidence in the reference record: computational

Summary (from the reference record of this pathway):
The three aromatic amino acids, tryptophan, tyrosine, and phenylalanine, derived from the common precursor chorismate, are not only constituents of proteins but also precursors of many secondary metabolites found in plants. There are two possible routes to synthesize tyrosine from the intermediate prephenate: via arogenate by the activity of prephenate aminotransferase or via p-hydroxyphenylpyruvate by the activity of prephenate dehydrogenase. The p-hydroxyphenylpyruvate route has been confirmed in many microorganisms including E.coli and yeast. However, compiling evidence suggests that many plants employ the arogenate route. The alternative p-hydroxyphenylpyruvate route cannot be completely ruled out for plants based on the facts: 1) early studies detected prephenate dehydrogenase activity in mung bean shoots[PMID 4379953], 2) the Arabidopsis arogenate dehydrogenase TyrAAT2 presents a weak prephenate dehydrogenase activity[PMID 12354106], even though the high Km for prephenate and low specific activity of prephenate dehydrogenase reaction indicates the reaction is unlikely physiologically significant. The two alternative routes have been reported co-exist in many other microorganisms. Arogenate is the branch-point and the immediate precursor for the synthesis of both tyrosine and phenylalanine. Arogenate dehydrogenase is the key enzyme channeling arogenate towards tyrosine synthesis. Its activity is strongly feedback inhibited by tyrosine. The Arabidopsis arogenate dehydrogenase is strictly NADP-dependent, whereas the maize enzyme is strictly NAD-dependent[PMID 12354106].
